# Carbohydrate metabolism > oxidative pentose phosphate pathway > oxidative phase > glucose-6-phosphate dehydrogenase

Organism: Malus domestica
Source: MapMan bin assignment (PLAZA 5.0)

Genes assigned to this bin (7):
MD04G1016000, MD13G1122800, MD17G1017900, MD16G1123600, MD09G1017200, MD09G1126100, MD04G1189800

Identifier: 3.9.1.1
Parent bin: Carbohydrate metabolism > oxidative pentose phosphate pathway > oxidative phase
